A KEGG organism pathway
Organism: Macrobrachium nipponense (oriental river prawn) (Eukaryotes > Animals > other Arthropods > Crustaceans)
Derived from the reference map by orthology, which does not show that the pathway is active here.

Reaction sequence 1:
(1) Uracil <=> 5,6-Dihydrouracil. 5,6-Dihydrouracil + NADP+ <=> Uracil + NADPH + H+ (R00978, EC 1.3.1.2). Catalysed by dihydropyrimidine dehydrogenase (NADP+): su(r) (135217295).
(2) 5,6-Dihydrouracil <=> 3-Ureidopropionate. 5,6-Dihydrouracil + H2O <=> 3-Ureidopropionate (R02269, EC 3.5.2.2). Catalysed by dihydropyrimidinase: CRMP (135206083).
(3) 3-Ureidopropionate <=> beta-Alanine. 3-Ureidopropionate + H2O <=> beta-Alanine + CO2 + Ammonia (R00905, EC 3.5.1.6). Catalysed by beta-ureidopropionase: 135201727.
(4) New starting compound: Thymine => (R)-5,6-Dihydrothymine. (R)-5,6-Dihydrothymine + NADP+ <=> Thymine + NADPH + H+ (R01415, EC 1.3.1.2). Catalysed by dihydropyrimidine dehydrogenase (NADP+): su(r).
(5) (R)-5,6-Dihydrothymine => (R)-3-Ureidoisobutyrate. (R)-5,6-Dihydrothymine + H2O <=> (R)-3-Ureidoisobutyrate (R03055, EC 3.5.2.2). Catalysed by dihydropyrimidinase: CRMP.
(6) (R)-3-Ureidoisobutyrate => (R)-3-Amino-2-methylpropanoate. (R)-3-Ureidoisobutyrate + H2O <=> (R)-3-Amino-2-methylpropanoate + CO2 + Ammonia (R04666, EC 3.5.1.6). Catalysed by beta-ureidopropionase: 135201727.

Reaction sequence 2 (genes listed for only part of it):
(1) Propanoyl-CoA <=> Propenoyl-CoA. Electron-transferring flavoprotein + Propanoyl-CoA <=> Reduced electron-transferring flavoprotein + Propenoyl-CoA (R04432, EC 1.3.8.1). Catalysed by butyryl-CoA dehydrogenase: 135202266, 135202273. Alternatively: Propanoyl-CoA + Oxygen <=> Propenoyl-CoA + Hydrogen peroxide (R12356, EC 1.3.3.6). Catalysed by acyl-CoA oxidase: 135209180, 135209181, 135211991, 135212067, 135212213.
(2) Propenoyl-CoA <=> 3-Hydroxypropionyl-CoA. 3-Hydroxypropionyl-CoA <=> Propenoyl-CoA + H2O (R03045, EC 4.2.1.17). Catalysed by enoyl-CoA hydratase: 135196886; enoyl-CoA hydratase / long-chain 3-hydroxyacyl-CoA dehydrogenase: 135200987, Mtpalpha (135200989).
(3) 3-Hydroxypropionyl-CoA <=> 3-Hydroxypropanoate. 3-Hydroxypropanoate + CoA <=> 3-Hydroxypropionyl-CoA + H2O (R03158, EC 3.1.2.4). Catalysed by 3-hydroxyisobutyryl-CoA hydrolase: Hibch (135201536).
(4) 3-Hydroxypropanoate <=> 3-Oxopropanoate. Reaction R01608. No gene is listed for this step.
(5) 3-Oxopropanoate => Acetyl-CoA. 3-Oxopropanoate + CoA + NAD+ <=> Acetyl-CoA + CO2 + NADH + H+ (R00705, EC 1.2.1.18, 1.2.1.27). Catalysed by malonate-semialdehyde dehydrogenase (acetylating) / methylmalonate-semialdehyde dehydrogenase: 135216206. Alternatively: 3-Oxopropanoate + CoA + NADP+ <=> Acetyl-CoA + CO2 + NADPH + H+ (R00706, EC 1.2.1.18). Catalysed by malonate-semialdehyde dehydrogenase (acetylating) / methylmalonate-semialdehyde dehydrogenase: 135216206.

Further reactions:
- beta-Alanine <=> 3-Oxopropanoate. beta-Alanine + 2-Oxoglutarate <=> 3-Oxopropanoate + L-Glutamate (R00908, EC 2.6.1.19). Catalysed by 4-aminobutyrate aminotransferase / (S)-3-amino-2-methylpropionate transaminase: Gabat (135216643).
- Carnosine => beta-Alanine + L-Histidine. Carnosine + H2O <=> beta-Alanine + L-Histidine (R01166, EC 3.4.13.18). Catalysed by cytosolic nonspecific dipeptidase: Cndp2 (135197108).
- L-Aspartate => beta-Alanine. L-Aspartate <=> beta-Alanine + CO2 (R00489, EC 4.1.1.11, 4.1.1.15). Catalysed by glutamate decarboxylase: Gad1 (135214384); sulfinoalanine decarboxylase / aspartate 1-decarboxylase: 135216909, 135204879, 135207534, 135207552, 135207563.
- Malonyl-CoA => Acetyl-CoA. Malonyl-CoA <=> Acetyl-CoA + CO2 (R00233, EC 4.1.1.9). Catalysed by malonyl-CoA decarboxylase: 135206676.
- Spermine => Spermidine + 3-Aminopropanal. Spermine + Oxygen + H2O <=> Spermidine + 3-Aminopropanal + Hydrogen peroxide (R09076, EC 1.5.3.16). Catalysed by spermine oxidase: 135213414, 135214764, 135206651, 135196752, 135196899, 135196900, 135196943, 135226414.
- 3-Aminopropanal => beta-Alanine. 3-Aminopropanal + NAD+ + H2O <=> beta-Alanine + NADH + H+ (R00904, EC 1.2.1.3, 1.2.1.5). Catalysed by aldehyde dehydrogenase (NAD+): 135199003, 135213792, Aldh (135197990); aldehyde dehydrogenase (NAD(P)+): 135200188, 135195675; aldehyde dehydrogenase family 9 member A1: 135226539; aldehyde dehydrogenase family 7 member A1: Aldh7A1 (135209160).
- 4-Aminobutyraldehyde => 4-Aminobutanoate. 4-Aminobutyraldehyde + NAD+ + H2O <=> 4-Aminobutanoate + NADH + H+ (R02549, EC 1.2.1.3). Catalysed by aldehyde dehydrogenase (NAD+): 135199003, 135213792, Aldh; aldehyde dehydrogenase family 9 member A1: 135226539; aldehyde dehydrogenase family 7 member A1: Aldh7A1.

Name of this pathway: beta-Alanine metabolism - Macrobrachium nipponense (oriental river prawn)
KEGG pathway mnz00410
Class: Metabolism > Metabolism of other amino acids

Modules complete in this genome:
- Pyrimidine degradation, uracil => beta-alanine, thymine => 3-aminoisobutanoate (M00046)
